Riboflavin/FAD biosynthesis in Planctomyces SH-PL14

Genome GCF_001610835.1 (Planctomycetota); 8 of 12 orthologous groups present.

- ribA, GTP cyclohydrolase II (COG0807; EC 3.5.4.25): VT03_RS04240 (WP_075091839.1, 430 aa)
  GTP + 4 H2O = 2,5-diamino-6-hydroxy-4-(5-phosphoribosylamino)-pyrimidine + formate + 2 phosphate + 3 H(+)
- ArfB, 2-amino-5-formylamino-6-ribosylaminopyrimidin-4-one 5'-monophosphate deformylase (COG1402; EC 3.5.1.102): VT03_RS11365 (WP_075093092.1, 251 aa)
  2-amino-5-formylamino-6-(5-phospho-D-ribosylamino)pyrimidin-4(3H)-one + H2O = 2,5-diamino-6-(1-D-ribosylamino)pyrimidin-4(3H)-one 5'-phosphate + formate + H(+)
- RibD1, Diaminohydroxyphosphoribosylaminopyrimidine deaminase (COG0117; EC 3.5.4.26): VT03_RS02400 (WP_197489174.1, 377 aa)
  2,5-diamino-6-hydroxy-4-(5-phosphoribosylamino)-pyrimidine + H2O + H(+) = 5-amino-6-(5-phospho-D-ribosylamino)uracil + NH4(+)
- RibD2, 5-amino-6-(5-phosphoribosylamino)uracil reductase (COG1985; EC 1.1.1.193): VT03_RS02400 (WP_197489174.1, 377 aa)
  5-amino-6-(5-phospho-D-ribitylamino)uracil + NADP(+) = 5-amino-6-(5-phospho-D-ribosylamino)uracil + NADPH + H(+)
- RibB, 3,4-dihydroxy-2-butanone 4-phosphate synthase (COG0108; EC 4.1.99.12): VT03_RS04240 (WP_075091839.1, 430 aa)
  D-ribulose 5-phosphate = (2S)-2-hydroxy-3-oxobutyl phosphate + formate + H(+)
- RibE, 6,7-dimethyl-8-ribityllumazine synthase (COG0054; EC 2.5.1.78): VT03_RS18525 (WP_075094355.1, 156 aa)
  (2S)-2-hydroxy-3-oxobutyl phosphate + 5-amino-6-(D-ribitylamino)uracil = 6,7-dimethyl-8-(1-D-ribityl)lumazine + phosphate + 2 H2O + H(+)
- RibC, Riboflavin synthase (COG0307; EC 2.5.1.9): VT03_RS02220 (WP_075091475.1, 217 aa)
  2 6,7-dimethyl-8-(1-D-ribityl)lumazine + H(+) = 5-amino-6-(D-ribitylamino)uracil + riboflavin
- RibF1, FAD synthase (COG0196; EC 2.7.7.2): VT03_RS00315 (WP_075091133.1, 320 aa)
  FMN + ATP + H(+) = FAD + diphosphate
Not found in this genome: gch3 (COG2429), RibCA (COG1731), RifK (COG1339), RibL (COG0615)
